# Staphylococcus epidermidis HD33-1

Carbohydrate-active enzymes of this genome, by CAZy family (locus or protein name [GenBank protein]).
Taxonomy ID: 1282
Lineage: cellular organisms; Bacteria; Bacillati; Bacillota; Bacilli; Caryophanales; Staphylococcaceae; Staphylococcus
Glycoside Hydrolases (GH) in 11 proteins; GlycosylTransferases (GT) in 21 proteins; Carbohydrate Esterases (CE) in 1 proteins; Carbohydrate-Binding Modules (CBM) in 4 proteins

GH1 (1): HJI01_08100 (LacG) [QRL12934.1]
GH13 (1): HJI01_04960 [QRL12392.1]
GH25 (1): HJI01_12040 [QRL13634.1]
GH32 (1): HJI01_07375 [QRL13709.1]
GH73 (4): HJI01_01010 [QRL11649.1]; HJI01_02850 [QRL11983.1]; HJI01_08590 [QRL13028.1]; HJI01_06245 [QRL12635.1]
GH170 (1): HJI01_08625 [QRL13035.1]
GHnc (2): HJI01_07645 [QRL12853.1]; HJI01_01615 [QRL11760.1]
GT2 (3): HJI01_10285 [QRL13328.1]; HJI01_10580 [QRL13386.1]; HJI01_08910 [QRL13086.1]
GT4 (8): HJI01_12145 [QRL13655.1]; HJI01_04760 (BshA) [QRL12353.1]; HJI01_08890 [QRL13082.1]; HJI01_00385 [QRL11535.1]; HJI01_11800 [QRL13591.1]; HJI01_00950 (GtfA) [QRL11639.1]; HJI01_10995 [QRL13463.1]; HJI01_09345 [QRL13162.1]
GT8 (1): HJI01_00955 (GtfB) [QRL11640.1]
GT26 (1): HJI01_10600 [QRL13390.1]
GT28 (2): HJI01_02365 [QRL11897.1]; HJI01_04585 [QRL12320.1]
GT51 (3): HJI01_06840 (SgtB) [QRL12706.1]; HJI01_04720 [QRL12345.1]; HJI01_06050 [QRL12597.1]
GT119 (2): HJI01_03160 [QRL12043.1]; HJI01_07590 [QRL12844.1]
GTnc (1): HJI01_01280 [QRL11695.1]
CE9 (1): HJI01_10300 (NagA) [QRL13331.1]
CBM50 (2): HJI01_04860 (EbpS) [QRL12373.1]; HJI01_09995 [QRL13276.1]
CBM50+CBM50 (1): HJI01_10490 [QRL13369.1]
CBM50+CBM50+CBM50 (1): HJI01_11805 (AaE) [QRL13592.1]